Organism: Chenopodium quinoa
Source: MapMan bin assignment (PLAZA 5.0)

F-type (2):
LOC110701077, LOC110736407

Plastidial (2):
LOC110703616, AUR62013879

H-type (20):
AUR62004118 AUR62007633 AUR62009173 AUR62012586 AUR62022052 AUR62030582 AUR62038880 LOC110690732 LOC110693449 LOC110698037 LOC110698196 LOC110713660 LOC110713805 LOC110713829 LOC110717264 LOC110723296 LOC110724751 LOC110724754 LOC110727066 LOC110731691

Atypical (6):
LOC110700614, AUR62025891, AUR62021659, LOC110702888, AUR62002387, LOC110738742

Y-type (1):
AUR62040603

Z-type (1):
- AUR62026890

Nucleoredoxin (9):
AUR62043830 LOC110696274 LOC110710465 LOC110694171 LOC110721679 LOC110708756 AUR62036702 LOC110694169 AUR62005390

Plastidial (2):
- AUR62011997
- AUR62015344

MapMan bin: Redox homeostasis > thiol-based redox regulation > thioredoxin activities
Identifier: 10.4.3
Parent bin: Redox homeostasis > thiol-based redox regulation
Child terms with annotated genes: Redox homeostasis > thiol-based redox regulation > thioredoxin activities > F-type thioredoxin (2); Redox homeostasis > thiol-based redox regulation > thioredoxin activities > plastidial thioredoxin (CDSP32) (2); Redox homeostasis > thiol-based redox regulation > thioredoxin activities > H-type thioredoxin (20); Redox homeostasis > thiol-based redox regulation > thioredoxin activities > atypical thioredoxin (ACHT) (6); Redox homeostasis > thiol-based redox regulation > thioredoxin activities > Y-type thioredoxin (1); Redox homeostasis > thiol-based redox regulation > thioredoxin activities > Z-type thioredoxin (1); Redox homeostasis > thiol-based redox regulation > thioredoxin activities > nucleoredoxin (9); Redox homeostasis > thiol-based redox regulation > thioredoxin activities > plastidial thioredoxin (WCRKC) (2)
